Organism: Sus scrofa

Receptors in cell-cell communication lists:
NOTCH1: listed by ConnectomeDB2025; inferred from the human pair; PMID 15082708
PTPRG: listed by ConnectomeDB2025; inferred from the human pair; PMID 20133774

Ligand: CNTN6